A KEGG organism pathway
Organism: Campylobacter porcelli (Prokaryotes > Bacteria > Campylobacterota > Campylobacter)
Genes are placed on KEGG's reference pathway by orthology. The organism may not use every step.

Reactions:
  Succinate <=> Fumarate. Quinone + Succinate <=> Hydroquinone + Fumarate (R02164, EC 1.3.5.1). Catalysed by succinate dehydrogenase flavoprotein subunit: frdA (CSUIS_1150); succinate dehydrogenase iron-sulfur subunit: frdB (CSUIS_1151); succinate dehydrogenase subunit C: frdC (CSUIS_1149).
  Pyruvate => (S)-2-Acetolactate. (S)-2-Acetolactate + CO2 <=> 2 Pyruvate (R00226, EC 2.2.1.6). Catalysed by acetolactate synthase I/II/III large subunit: ilvI (CSUIS_0863); acetolactate synthase I/III small subunit: ilvH (CSUIS_0864).
  Pyruvate => Acetyl-CoA. 2 Reduced ferredoxin + Acetyl-CoA + CO2 + 2 H+ <=> 2 Oxidized ferredoxin + Pyruvate + CoA (R01196, EC 1.2.7.1, 1.2.7.11). Catalysed by 2-oxoglutarate/2-oxoacid ferredoxin oxidoreductase subunit alpha: oorA (CSUIS_0899); 2-oxoglutarate/2-oxoacid ferredoxin oxidoreductase subunit beta: oorB (CSUIS_0898); pyruvate-ferredoxin/flavodoxin oxidoreductase: por (CSUIS_0425).
  Succinyl-CoA <=> Succinate. Succinyl-CoA + Acetate <=> Acetyl-CoA + Succinate (R10343, EC 2.8.3.18). Catalysed by succinyl-CoA:acetate CoA-transferase: CSUIS_0801.

This pathway is Butanoate metabolism - Campylobacter porcelli.
KEGG pathway camy00650
Class: Metabolism > Carbohydrate metabolism
